Organism: Idiomarina seosinensis. Proteins placed by automatic annotation (unreviewed entries).

Sub-pathway: betaine aldehyde from choline (cytochrome c reductase route)
Step 1 of 1: choline dehydrogenase (EC 1.1.99.1). Genes: betA (CWI81_04265, A0A432ZIE3)
  choline + A = betaine aldehyde + AH2 [RHEA:17433]

Not placed at a step:
Other members. Genes: betI (CWI81_04275, A0A432ZIA8)

Pathway: betaine biosynthesis via choline pathway (amine and polyamine biosynthesis) in Idiomarina seosinensis.
